ZNF8: predicted functional interactions
Reactome functional interaction network. Organism: Homo sapiens.

- ZNF8 has a predicted functional interaction (classifier score) with HINFP (0.92), INSM2 (0.89), SCRT1 (0.88), SCRT2 (0.88), ZBTB11 (0.89), ZBTB14 (0.89), ZBTB2 (0.89), ZBTB20 (0.89), ZBTB34 (0.90), ZBTB45 (0.90), ZBTB49 (0.89), ZFP37 (0.91), ZFP92 (0.91), ZNF100 (0.89), ZNF114 (0.93), ZNF14 (0.88), ZNF160 (0.92), ZNF208 (0.89), ZNF235 (0.93), ZNF28 (0.89), ZNF316 (0.89), ZNF320 (0.89), ZNF34 (0.89), ZNF347 (0.91), ZNF382 (0.89), ZNF417 (0.88), ZNF433 (0.88), ZNF44 (0.89), ZNF441 (0.88), ZNF442 (0.89), ZNF443 (0.90), ZNF468 (0.91), ZNF469 (0.89), ZNF480 (0.89), ZNF485 (0.89), ZNF486 (0.89), ZNF517 (0.89), ZNF528 (0.89), ZNF529 (0.89), ZNF534 (0.93), ZNF554 (0.89), ZNF563 (0.89), ZNF57 (0.89), ZNF578 (0.91), ZNF584 (0.89), ZNF585A (0.92), ZNF585B (0.89), ZNF587 (0.90), ZNF610 (0.91), ZNF611 (0.89), ZNF616 (0.94), ZNF627 (0.88), ZNF653 (0.89), ZNF665 (0.89), ZNF667 (0.90), ZNF669 (0.89), ZNF670 (0.90), ZNF683 (0.89), ZNF684 (0.89), ZNF700 (0.89), ZNF701 (0.94), ZNF708 (0.89), ZNF709 (0.89), ZNF713 (0.89), ZNF746 (0.90), ZNF761 (0.90), ZNF765 (0.89), ZNF766 (0.94), ZNF77 (0.89), ZNF786 (0.89), ZNF791 (0.90), ZNF799 (0.88), ZNF800 (0.89), ZNF813 (0.91), ZNF816 (0.89), ZNF823 (0.89), ZNF844 (0.88), ZNF860 (0.91), ZNF93 (0.89).